Path2Models BMID000000141343: Lipopolysaccharide biosynthesis
Organism: Delftia sp. (strain Cs1-4)
16 reactions and 21 genes.
The model assigns no subsystems; reactions are grouped by the KEGG pathway of their KEGG reaction, so a group may be only a fragment of its pathway. Arrows are two-way because the pipeline did not curate directions.

1. D-glycero-beta-D-manno-heptose-7-phosphate aldose-ketose-isomerase, EC 5.3.1.28
   sedoheptulose 7-phosphate(2-) <-> D-glycero-beta-D-manno-heptose 7-phosphate  (intracellular)
   Genes: DelCs14_5458

2. D-glycero-beta-D-manno-heptose 1,7-bisphosphate 7-phosphohydrolase, EC 3.1.3.82
   D-glycero-beta-D-manno-heptose 1,7-bisphosphate + H2O <-> D-glycero-beta-D-manno-heptose 1-phosphate + phosphate  (intracellular)
   Genes: DelCs14_5227

3. R05146, EC 2.3.1.-
   (KDO)2-(lauroyl)-lipid IVA + holo-[acyl-carrier protein] <-> a dodecanoyl-[acp] + (KDO)2-lipid IVA  (intracellular)
   Genes: DelCs14_1011 or DelCs14_1012

4. CMP-3-deoxy-D-manno-oct-2-ulosonate:(KDO)-lipid IVA 3-deoxy-D-manno-oct-2-ulosonate transferase, EC 2.4.99.13
   H(+) + CMP + (KDO)2-lipid IVA <-> (KDO)-lipid IVA + CMP-3-deoxy-D-manno-octulosonate  (intracellular)
   Genes: DelCs14_2836

5. CTP:3-deoxy-D-manno-octulosonate cytidylyltransferase, EC 2.7.7.38
   H(+) + diphosphate(3-) + CMP-3-deoxy-D-manno-octulosonate <-> CTP(3-) + 3-deoxy-D-manno-octulosonate  (intracellular)
   Genes: DelCs14_3233 or MetaCyc_GH2F_3285_MONOMER

6. 3-Deoxy-D-manno-octulosonate-8-phosphate 8-phosphohydrolase, EC 3.1.3.45
   phosphate + 3-deoxy-D-manno-octulosonate <-> 8-phosphonato-3-deoxy-D-manno-oct-2-ulosonate(3-) + H2O  (intracellular)
   Genes: DelCs14_5927 or MetaCyc_GH2F_6021_MONOMER

7. phosphoenolpyruvate:D-arabinose-5-phosphate C-(1-carboxyvinyl)transferase (phosphate-hydrolysing, 2-carboxy-2-oxoethyl-forming), EC 2.5.1.55, 4.1.2.16
   D-arabinose 5-phosphate + H2O + phosphoenolpyruvate <-> 8-phosphonato-3-deoxy-D-manno-oct-2-ulosonate(3-) + phosphate  (intracellular)
   Genes: DelCs14_1506 or MetaCyc_GH2F_1531_MONOMER

8. CMP-3-deoxy-D-manno-oct-2-ulosonate:lipid IVA 3-deoxy-D-manno-oct-2-ulosonate transferase, EC 2.4.99.12
   H(+) + (KDO)-lipid IVA + CMP <-> lipid IVA(4-) + CMP-3-deoxy-D-manno-octulosonate  (intracellular)
   Genes: DelCs14_2836

9. ATP:2,3,2',3'-tetrakis(3-hydroxytetradecanoyl)-D-glucosaminyl-beta-D-1,6-glucosaminyl-alpha-phosphate 4-O'-phosphotransferase, EC 2.7.1.130
   H(+) + lipid IVA(4-) + ADP <-> lipid A disaccharide + ATP  (intracellular)
   Genes: DelCs14_3231 or MetaCyc_GH2F_3283_MONOMER

10. UDP-2,3-bis(3-hydroxytetradecanoyl)glucosamine:2,3-bis-(3-hydroxytetradecanoyl)-alpha-D-glucosaminyl-1-phosphate 2,3-bis(3-hydroxytetradecanoyl)-glucosaminyltransferase, EC 2.4.1.182
   H(+) + lipid A disaccharide + UDP <-> UDP-2,3-bis(3-hydroxytetradecanoyl)-D-glucosamine(2-) + lipid X(2-)  (intracellular)
   Genes: DelCs14_1916 or MetaCyc_GH2F_1944_MONOMER

11. UDP-2,3-bis[(3R)-3-hydroxymyristoyl]-alpha-D-glucosamine 2,3-bis[(3R)-3-hydroxymyristoyl]-beta-D-glucosaminyl 1-phosphate phosphohydrolase, EC 3.6.1.54
   2 H(+) + lipid X(2-) + UMP(2-) <-> UDP-2,3-bis(3-hydroxytetradecanoyl)-D-glucosamine(2-) + H2O  (intracellular)
   Genes: DelCs14_4157 or MetaCyc_GH2F_4232_MONOMER

12. (3R)-3-hydroxymyristoyl-[acyl-carrier protein]:UDP-3-O-[(3R)-3-hydroxymyristoyl]-alpha-D-glucosamine N-acetyltransferase, EC 2.3.1.191
   UDP-2,3-bis(3-hydroxytetradecanoyl)-D-glucosamine(2-) + holo-[acyl-carrier protein] <-> (3R)-3-Hydroxytetradecanoyl-[acyl-carrier protein] + UDP-3-O-[(3R)-3-hydroxytetradecanoyl]-D-glucosamine(1-)  (intracellular)
   Genes: DelCs14_1913

13. (R)-3-Hydroxytetradecanoly-[acyl-carrier-protein]:UDP-N-acetyl-glucosamine 3-O-(3-hydroxytetradecanoyl)transferase, EC 2.3.1.129
   UDP-3-O-[(3R)-3-hydroxytetradecanoyl]-N-acetyl-alpha-D-glucosamine + holo-[acyl-carrier protein] <-> (3R)-3-Hydroxytetradecanoyl-[acyl-carrier protein] + UDP-N-acetyl-alpha-D-glucosamine(2-)  (intracellular)
   Genes: DelCs14_1915

14. UDP-3-O-[(3R)-3-hydroxymyristoyl]-N-acetylglucosamine amidohydrolase, EC 3.5.1.108
   H2O + UDP-3-O-[(3R)-3-hydroxytetradecanoyl]-N-acetyl-alpha-D-glucosamine <-> UDP-3-O-[(3R)-3-hydroxytetradecanoyl]-D-glucosamine(1-) + acetate  (intracellular)
   Genes: DelCs14_5055 or MetaCyc_GH2F_5136_MONOMER

15. D-glycero-alpha-D-manno-heptose 1,7-bisphosphate 7-phosphohydrolase, EC 3.1.3.83
   H2O + D-glycero-alpha-D-manno-heptose 1,7-bisphosphate <-> D-glycero-alpha-D-manno-heptose 1-phosphate + phosphate  (intracellular)
   Genes: DelCs14_5227

16. D-glycero-alpha-D-manno-heptose 7-phosphate aldose-ketose-isomerase, EC 5.3.1.28
   sedoheptulose 7-phosphate(2-) <-> D-glycero-alpha-D-manno-heptose 7-phosphate  (intracellular)
   Genes: DelCs14_5458

Genes: DelCs14_3233, MetaCyc_GH2F_3285_MONOMER, DelCs14_5927, MetaCyc_GH2F_6021_MONOMER, DelCs14_3231, MetaCyc_GH2F_3283_MONOMER, DelCs14_1916, MetaCyc_GH2F_1944_MONOMER, DelCs14_5458, DelCs14_5227, DelCs14_1011, DelCs14_1012, DelCs14_2836, DelCs14_4157, MetaCyc_GH2F_4232_MONOMER, DelCs14_1506, MetaCyc_GH2F_1531_MONOMER, DelCs14_1913, DelCs14_5055, MetaCyc_GH2F_5136_MONOMER, DelCs14_1915